Fructose and mannose metabolism - Eriocheir sinensis (Chinese mitten crab)
KEGG pathway esn00051
Organism: Eriocheir sinensis (Chinese mitten crab) (Eukaryotes > Animals > other Arthropods > Crustaceans)
Derived from the reference map by orthology, which does not show that the pathway is active here.
Class: Metabolism > Carbohydrate metabolism

GDP-Man biosynthesis, Man => GDP-Man (module M01015, complete in this genome)
1) D-Mannose => D-Mannose 6-phosphate. ATP + D-Mannose <=> ADP + D-Mannose 6-phosphate (R01326, EC 2.7.1.1). Catalysed by hexokinase: 126989172, 127001176, Hex-A (127005909).
2) D-Mannose 6-phosphate <=> D-Mannose 1-phosphate (R01818, EC 5.4.2.8). Catalysed by phosphomannomutase: Pmm2 (126980899).
3) D-Mannose 1-phosphate => GDP-mannose. GTP + D-Mannose 1-phosphate <=> Diphosphate + GDP-mannose (R00885, EC 2.7.7.13). Catalysed by mannose-1-phosphate guanylyltransferase: Gmppb (126998578), Gmppa (127005525).

GDP-L-Fuc biosynthesis, GDP-Man => GDP-L-Fuc (module M01016, complete in this genome)
1) GDP-mannose => GDP-4-dehydro-6-deoxy-D-mannose. GDP-mannose <=> GDP-4-dehydro-6-deoxy-D-mannose + H2O (R00888, EC 4.2.1.47). Catalysed by GDPmannose 4,6-dehydratase: Gmd (126993674).
2) GDP-4-dehydro-6-deoxy-D-mannose => GDP-L-fucose. GDP-L-fucose + NADP+ <=> GDP-4-dehydro-6-deoxy-D-mannose + NADPH + H+ (R05692, EC 1.1.1.271). Catalysed by GDP-L-fucose synthase: Gmer (127005574).

Further reactions
  D-Fructose 6-phosphate <=> D-Mannose 6-phosphate. D-Mannose 6-phosphate <=> D-Fructose 6-phosphate (R00772, EC 5.3.1.8). Catalysed by mannose-6-phosphate isomerase: Mpi (127000372).
  D-Fructose => D-Fructose 6-phosphate. ATP + D-Fructose <=> ADP + D-Fructose 6-phosphate (R00760, EC 2.7.1.1). Catalysed by hexokinase: 126989172, 127001176, Hex-A.
  D-Fructose 6-phosphate => D-Fructose 1,6-bisphosphate. ATP + D-Fructose 6-phosphate <=> ADP + D-Fructose 1,6-bisphosphate (R00756, EC 2.7.1.11). Catalysed by 6-phosphofructokinase 1: Pfk (126981334).
  D-Fructose 1,6-bisphosphate => D-Fructose 6-phosphate. D-Fructose 1,6-bisphosphate + H2O <=> D-Fructose 6-phosphate + Orthophosphate (R00762, EC 3.1.3.11). Catalysed by fructose-1,6-bisphosphatase I: fbp (127006734).
  D-Fructose 1,6-bisphosphate <=> D-Glyceraldehyde 3-phosphate. D-Fructose 1,6-bisphosphate <=> Glycerone phosphate + D-Glyceraldehyde 3-phosphate (R01068, EC 4.1.2.13). Catalysed by fructose-bisphosphate aldolase, class I: Ald1 (127001991).
  D-Glyceraldehyde 3-phosphate <=> Glycerone phosphate (R01015, EC 5.3.1.1). Catalysed by triosephosphate isomerase (TIM): 126987548, 127005860, 127005861, 127005862, 127005863, 127005864.
  beta-D-Fructose 2,6-bisphosphate => D-Fructose 6-phosphate. beta-D-Fructose 2,6-bisphosphate + H2O <=> D-Fructose 6-phosphate + Orthophosphate (R00763, EC 3.1.3.46). Catalysed by fructose-2,6-bisphosphatase: 127009912; 6-phosphofructo-2-kinase / fructose-2,6-biphosphatase 2: 126980280, 127003196.
  D-Fructose => D-Fructose 1-phosphate. ATP + D-Fructose <=> ADP + D-Fructose 1-phosphate (R00866, EC 2.7.1.3). Catalysed by ketohexokinase: 126993430.
  D-Fructose 1-phosphate <=> Glycerone phosphate + D-Glyceraldehyde (R02568, EC 4.1.2.13). Catalysed by fructose-bisphosphate aldolase, class I: Ald1.
  D-Glyceraldehyde => D-Glyceraldehyde 3-phosphate. ATP + D-Glyceraldehyde <=> ADP + D-Glyceraldehyde 3-phosphate (R01059, EC 2.7.1.28). Catalysed by triose/dihydroxyacetone kinase / FAD-AMP lyase (cyclizing): 127006149.
  beta-D-Fructose 2,6-bisphosphate => beta-D-Fructose 6-phosphate. beta-D-Fructose 2,6-bisphosphate + H2O <=> beta-D-Fructose 6-phosphate + Orthophosphate (R02731, EC 3.1.3.46). Catalysed by fructose-2,6-bisphosphatase: 127009912.
  D-Sorbitol <=> D-Fructose. D-Sorbitol + NAD+ <=> D-Fructose + NADH + H+ (R00875, EC 1.1.1.14). Catalysed by L-iditol 2-dehydrogenase: 126994428, 126994429, 126998962, 126998993, 127001755, 127001756.
  alpha-D-Glucose <=> D-Fructose (R00878, EC 5.3.1.5). Catalysed by xylose isomerase: 126988567, 126997300.
  L-Fucose => L-Fucose 1-phosphate. ATP + L-Fucose <=> ADP + L-Fucose 1-phosphate (R03161, EC 2.7.1.52). Catalysed by fucokinase: 127007785.
  L-Fucose 1-phosphate <=> GDP-L-fucose. GTP + L-Fucose 1-phosphate <=> Diphosphate + GDP-L-fucose (R01951, EC 2.7.7.30). Catalysed by fucose-1-phosphate guanylyltransferase: 127010143.
  L-Fuconate => 2-Dehydro-3-deoxy-L-fuconate. L-Fuconate <=> 2-Dehydro-3-deoxy-L-fuconate + H2O (R03688, EC 4.2.1.68). Catalysed by L-fuconate dehydratase: 126980690.

Compounds on the reference map, across all species
D-Fructose 6-phosphate; D-Fructose; GDP-mannose; Glycerone phosphate; D-Glyceraldehyde 3-phosphate; D-Mannose; (S)-Lactate; L-Sorbose; alpha-D-Glucose; D-Mannose 6-phosphate; GDP-L-fucose; D-Fructose 1,6-bisphosphate; Mannitol; (S)-Lactaldehyde; Mannan; L-Rhamnose; D-Glyceraldehyde; D-Mannose 1-phosphate; D-Mannitol 1-phosphate; beta-D-Fructose 2,6-bisphosphate; D-Sorbitol; L-Rhamnulose; GDP-D-mannuronate; L-Fucose; D-Fructose 1-phosphate; Sorbitol 6-phosphate; L-Fuculose 1-phosphate; L-Rhamnulose 1-phosphate; GDP-4-dehydro-6-deoxy-D-mannose; Fructan; D-Allose; L-Fuconate; L-Fuculose; (Alginate)n; L-Rhamnonate; L-Rhamnofuranose; 1,4-beta-D-Mannan; Sorbose 1-phosphate; D-Allose 6-phosphate; GDP-6-deoxy-D-talose; L-Fucose 1-phosphate; L-Rhamnono-1,4-lactone; GDP-6-deoxy-D-mannose; beta-D-Fructose 2-phosphate; 2-Dehydro-3-deoxy-L-fuconate; 2-Dehydro-3-deoxy-L-rhamnonate; (beta-D-Mannuronate)n; Oligouronide with 4-deoxy-alpha-L-erythro-hex-4-enopyranuronosyl group; ADP-mannose; 2-(alpha-D-Mannosyl)-3-phosphoglycerate; 2-O-(alpha-D-Mannosyl)-D-glycerate; L-Fucono-1,5-lactone; D-Allulose 6-phosphate; 2,4-Diketo-3-deoxy-L-fuconate; beta-L-Fucopyranose

Modules complete in this genome
  GDP-L-Fuc biosynthesis, GDP-Man => GDP-L-Fuc (M01016)
  GDP-Man biosynthesis, Man => GDP-Man (M01015)
  GDP-Man biosynthesis, Fru-6P => GDP-Man (M01000)

Related pathways
  Glycolysis / Gluconeogenesis; Galactose metabolism; Ascorbate and aldarate metabolism; N-Glycan biosynthesis; Amino sugar and nucleotide sugar metabolism; Pyruvate metabolism
